Aggrephagy

Organism: Saccharomyces cerevisiae
Source: Reactome R-SCE-9646399; GO: aggrephagy (GO:0035973)

Inferred computationally, by protein orthology, from the curated human pathway; names of forms and residue numbers follow that pathway's proteins.

Evidence (PubMed): 12010457

Part of: Selective autophagy

Steps:

1. Ub:misfolded proteins polymerize to PolyUb:misfolded proteins
Inputs: Ub:Misfolded proteins:PRKN:UBE2N:UBE2V1
Outputs: PolyUb:Misfolded proteins:PRKN:UBE2N:UBE2V1
Location: cytosol
Where:
  Ub:Misfolded proteins:PRKN:UBE2N:UBE2V1 = complex of UBE2N:UBE2V1:PRKN, Ghost homologue of Ub-Misfolded Proteins
  UBE2N:UBE2V1:PRKN = complex of PRKN (HEL1), UBE2N:UBE2V1
  UBE2N:UBE2V1 = complex of UBC13(1-152), MMS2(2-147)
  PolyUb:Misfolded proteins:PRKN:UBE2N:UBE2V1 = complex of UBE2N:UBE2V1:PRKN, Ghost homologue of PolyUb-Misfolded Proteins
Evidence (PubMed): 17846173

Genes (3): HEL1, MMS2, UBC13